Organism: Gimesia algae. Proteins placed by automatic annotation (unreviewed entries).

Sub-pathway: 5-phospho-alpha-D-ribose 1-diphosphate from D-ribose 5-phosphate (route I)
Step 1 of 1: ribose-phosphate diphosphokinase (EC 2.7.6.1). Genes: prs_2 (Pan161_43810, A0A517VI79)
  D-ribose 5-phosphate + ATP = 5-phospho-alpha-D-ribose 1-diphosphate + AMP + H(+) [RHEA:15609]

Pathway: 5-phospho-alpha-D-ribose 1-diphosphate biosynthesis (metabolic intermediate biosynthesis) in Gimesia algae.
